EMBL GEMs Prevotella corporis DSM 18810 JCM 8529: Butanoate metabolism
Organism: Prevotella corporis DSM 18810 JCM 8529
3 reactions and 3 genes.
The model file names no subsystems; reactions are grouped by the subsystem or pathway that their identifiers have in BiGG, VMH, KEGG or MetaCyc, so a group may be only a fragment of its pathway.

1. Butyrate kinase (BUTKr), EC 2.7.2.7
   ATP + Butyrate (n-C4:0) -> ADP + Butanoyl phosphate  (cytosol)
   Genes: buk

2. Phosphate butyryltransferase (PBUTT), EC 2.3.1.19
   Butanoyl-CoA + Phosphate <-> Coenzyme A + Butanoyl phosphate  (cytosol)
   Genes: H515_RS0111910

3. HCO3 equilibration reaction (HCO3E), EC 4.2.1.1
   CO2 + H2O <-> H+ + Bicarbonate  (cytosol)
   Genes: H515_RS0112550 (can also be spontaneous)

Genes: buk, H515_RS0112550, H515_RS0111910